Tetrahydrofolate biosynthesis in Rubellimicrobium thermophilum DSM 16684

Class: Cofactor biosynthesis. Proteins placed by automatic annotation (unreviewed entries).

Sub-pathway: 7,8-dihydrofolate from 2-amino-4-hydroxy-6-hydroxymethyl-7,8-dihydropteridine diphosphate and 4-aminobenzoate
Step 2 of 2: tetrahydrofolate synthase (EC 6.3.2.17); dihydrofolate synthase (EC 6.3.2.12). Genes: ruthe_03143 (S9RXE2)
  (6S)-5,6,7,8-tetrahydrofolyl-(gamma-L-Glu)(n) + L-glutamate + ATP = (6S)-5,6,7,8-tetrahydrofolyl-(gamma-L-Glu)(n+1) + ADP + phosphate + H(+) [RHEA:10580]
  7,8-dihydropteroate + L-glutamate + ATP = 7,8-dihydrofolate + ADP + phosphate + H(+) [RHEA:23584]
  10-formyltetrahydrofolyl-(gamma-L-Glu)(n) + L-glutamate + ATP = 10-formyltetrahydrofolyl-(gamma-L-Glu)(n+1) + ADP + phosphate + H(+) [RHEA:51904]
  (6R)-5,10-methylenetetrahydrofolyl-(gamma-L-Glu)(n) + L-glutamate + ATP = (6R)-5,10-methylenetetrahydrofolyl-(gamma-L-Glu)(n+1) + ADP + phosphate + H(+) [RHEA:51912]
